A KEGG organism pathway
Organism: Neobacillus cucumis (Prokaryotes > Bacteria > Bacilli > Neobacillus)
The steps and any description are KEGG's general ones. This genome's genes are matched to them by orthology.
Only part of this genome's gene assignments is listed here.

[Reaction sequence 1 (genes listed for only part of it)]
(1) GTP => Formamidopyrimidine nucleoside triphosphate. GTP + H2O <=> Formamidopyrimidine nucleoside triphosphate (R00428, EC 3.5.4.16). Catalysed by GTP cyclohydrolase IA: folE (QNK12_22020).
(2) Formamidopyrimidine nucleoside triphosphate => 2,5-Diaminopyrimidine nucleoside triphosphate. Formamidopyrimidine nucleoside triphosphate + H2O <=> 2,5-Diaminopyrimidine nucleoside triphosphate + Formate (R05046, EC 3.5.4.16). Catalysed by GTP cyclohydrolase IA: folE.
(3) 2,5-Diaminopyrimidine nucleoside triphosphate <=> 2,5-Diamino-6-(5'-triphosphoryl-3',4'-trihydroxy-2'-oxopentyl)-amino-4-oxopyrimidine (R05048, EC 3.5.4.16). Catalysed by GTP cyclohydrolase IA: folE.
(4) 2,5-Diamino-6-(5'-triphosphoryl-3',4'-trihydroxy-2'-oxopentyl)-amino-4-oxopyrimidine => 7,8-Dihydroneopterin 3'-triphosphate. 7,8-Dihydroneopterin 3'-triphosphate + H2O <=> 2,5-Diamino-6-(5'-triphosphoryl-3',4'-trihydroxy-2'-oxopentyl)-amino-4-oxopyrimidine (R04639, EC 3.5.4.16). Catalysed by GTP cyclohydrolase IA: folE.
(5) 7,8-Dihydroneopterin 3'-triphosphate => Dihydroneopterin phosphate. Reaction R04638.
(6) Dihydroneopterin phosphate => 7,8-Dihydroneopterin. Reaction R04621.
* Alternative to steps 5-6: 7,8-Dihydroneopterin 3'-triphosphate => 7,8-Dihydroneopterin. 7,8-Dihydroneopterin 3'-triphosphate + 3 H2O <=> 7,8-Dihydroneopterin + 3 Orthophosphate (R04620, EC 3.1.3.1). Catalysed by alkaline phosphatase: QNK12_02985.
(7) 7,8-Dihydroneopterin => 6-(Hydroxymethyl)-7,8-dihydropterin. 7,8-Dihydroneopterin <=> Glycolaldehyde + 6-(Hydroxymethyl)-7,8-dihydropterin (R03504, EC 4.1.2.25). Catalysed by 7,8-dihydroneopterin aldolase/epimerase/oxygenase: folB (QNK12_00410).
(8) 6-(Hydroxymethyl)-7,8-dihydropterin => 6-Hydroxymethyl-7,8-dihydropterin diphosphate. ATP + 6-(Hydroxymethyl)-7,8-dihydropterin <=> AMP + 6-Hydroxymethyl-7,8-dihydropterin diphosphate (R03503, EC 2.7.6.3). Catalysed by 2-amino-4-hydroxy-6-hydroxymethyldihydropteridine diphosphokinase: folK (QNK12_00415).
(9) From the product of step 7: 6-(Hydroxymethyl)-7,8-dihydropterin => Dihydropteroate. 6-(Hydroxymethyl)-7,8-dihydropterin + 4-Aminobenzoate <=> Dihydropteroate + H2O (R03066, EC 2.5.1.15). Catalysed by dihydropteroate synthase: folP (QNK12_00405).
(10) From the product of step 8: 6-Hydroxymethyl-7,8-dihydropterin diphosphate => Dihydropteroate. 6-Hydroxymethyl-7,8-dihydropterin diphosphate + 4-Aminobenzoate <=> Diphosphate + Dihydropteroate (R03067, EC 2.5.1.15). Catalysed by dihydropteroate synthase: folP.
(11) Dihydropteroate => Dihydrofolate. ATP + Dihydropteroate + L-Glutamate <=> ADP + Orthophosphate + Dihydrofolate (R02237, EC 6.3.2.12, 6.3.2.17). Catalysed by dihydrofolate synthase / folylpolyglutamate synthase: QNK12_23875.
(12) Dihydrofolate <=> Tetrahydrofolate. Tetrahydrofolate + NAD+ <=> Dihydrofolate + NADH + H+ (R00936, EC 1.5.1.3). Catalysed by dihydrofolate reductase: QNK12_21445. Alternatively: Tetrahydrofolate + NADP+ <=> Dihydrofolate + NADPH + H+ (R00939, EC 1.5.1.3). Catalysed by dihydrofolate reductase: QNK12_21445.

[Reaction sequence 2]
(1) GTP => Formamidopyrimidine nucleoside triphosphate. Reaction R00428 (folE), as in step 1 of reaction sequence 1.
(2) Formamidopyrimidine nucleoside triphosphate => 2,5-Diaminopyrimidine nucleoside triphosphate. Reaction R05046 (folE), as in step 2 of reaction sequence 1.
(3) 2,5-Diaminopyrimidine nucleoside triphosphate => 2,5-Diamino-6-(5'-triphosphoryl-3',4'-trihydroxy-2'-oxopentyl)-amino-4-oxopyrimidine. Reaction R05048 (folE), as in step 3 of reaction sequence 1.
(4) 2,5-Diamino-6-(5'-triphosphoryl-3',4'-trihydroxy-2'-oxopentyl)-amino-4-oxopyrimidine => 7,8-Dihydroneopterin 3'-triphosphate. Reaction R04639 (folE), as in step 4 of reaction sequence 1.
(5) 7,8-Dihydroneopterin 3'-triphosphate => 6-Carboxy-5,6,7,8-tetrahydropterin. 7,8-Dihydroneopterin 3'-triphosphate + H2O <=> 6-Carboxy-5,6,7,8-tetrahydropterin + Acetaldehyde + Triphosphate (R09959, EC 4.1.2.50). Catalysed by 6-pyruvoyltetrahydropterin/6-carboxytetrahydropterin synthase: queD (QNK12_12730).
(6) 6-Carboxy-5,6,7,8-tetrahydropterin => 7-Carboxy-7-carbaguanine. 6-Carboxy-5,6,7,8-tetrahydropterin <=> 7-Carboxy-7-carbaguanine + Ammonia (R10002, EC 4.3.99.3). Catalysed by 7-carboxy-7-deazaguanine synthase: queE (QNK12_12735).
(7) 7-Carboxy-7-carbaguanine => 7-Cyano-7-carbaguanine. 2 ATP + Ammonia + 7-Carboxy-7-carbaguanine <=> 2 AMP + 2 Diphosphate + 7-Cyano-7-carbaguanine (R09978, EC 6.3.4.20). Catalysed by 7-cyano-7-deazaguanine synthase: queC (QNK12_12725).
(8) 7-Cyano-7-carbaguanine => 7-Aminomethyl-7-carbaguanine. 7-Aminomethyl-7-carbaguanine + 2 NADP+ <=> 7-Cyano-7-carbaguanine + 2 NADPH + 2 H+ (R07605, EC 1.7.1.13). Catalysed by 7-cyano-7-deazaguanine reductase: queF (QNK12_30815).

[Reaction sequence 3]
(1) GTP => (8S)-3',8-Cyclo-7,8-dihydroguanosine 5'-triphosphate. GTP + S-Adenosyl-L-methionine + Reduced acceptor <=> (8S)-3',8-Cyclo-7,8-dihydroguanosine 5'-triphosphate + 5'-Deoxyadenosine + L-Methionine + Acceptor (R09394, EC 4.1.99.22). Catalysed by GTP 3',8-cyclase: moaA (QNK12_06745).
(2) (8S)-3',8-Cyclo-7,8-dihydroguanosine 5'-triphosphate => Precursor Z. (8S)-3',8-Cyclo-7,8-dihydroguanosine 5'-triphosphate + H2O <=> Precursor Z + Diphosphate (R11372, EC 4.6.1.17). Catalysed by cyclic pyranopterin monophosphate synthase: moaC (QNK12_01385).
(3) Precursor Z => Molybdopterin. Precursor Z + 2 Thiocarboxy-[sulfur-carrier protein] <=> Molybdopterin + 2 Sulfur-carrier protein (R09395, EC 2.8.1.12). Catalysed by molybdopterin synthase catalytic subunit: QNK12_30560.
(4) Molybdopterin => Adenylated molybdopterin. ATP + Molybdopterin <=> Diphosphate + Adenylated molybdopterin (R09726, EC 2.7.7.75). Catalysed by molybdopterin adenylyltransferase: QNK12_24375.
(5) Adenylated molybdopterin => Molybdoenzyme molybdenum cofactor. Adenylated molybdopterin + Molybdate <=> Molybdoenzyme molybdenum cofactor + AMP + H2O (R09735, EC 2.10.1.1). Catalysed by molybdopterin molybdotransferase: QNK12_06755.

[Further reactions]
* GTP => 2,5-Diamino-6-(5-phospho-D-ribosylamino)pyrimidin-4(3H)-one. GTP + 4 H2O <=> Formate + 2,5-Diamino-6-(5-phospho-D-ribosylamino)pyrimidin-4(3H)-one + 2 Orthophosphate (R00425, EC 3.5.4.25). Catalysed by GTP cyclohydrolase II: QNK12_11355; 3,4-dihydroxy 2-butanone 4-phosphate synthase / GTP cyclohydrolase II: QNK12_11625.
* 7,8-Dihydroneopterin 3'-triphosphate => 6-Pyruvoyltetrahydropterin. 7,8-Dihydroneopterin 3'-triphosphate <=> 6-Pyruvoyltetrahydropterin + Triphosphate (R04286, EC 4.2.3.12). Catalysed by 6-pyruvoyltetrahydropterin/6-carboxytetrahydropterin synthase: queD.
* 7,8-Dihydroneopterin => 7,8-Dihydroxanthopterin. 7,8-Dihydroneopterin + Oxygen <=> 7,8-Dihydroxanthopterin + Formate + Glycolaldehyde (R11037, EC 1.13.11.81). Catalysed by 7,8-dihydroneopterin aldolase/epimerase/oxygenase: folB.
* 7,8-Dihydroneopterin <=> 7,8-Dihydromonapterin (R11073, EC 5.1.99.8). Catalysed by 7,8-dihydroneopterin aldolase/epimerase/oxygenase: folB.
* Dihydrofolate <=> Folate. Dihydrofolate + NAD+ <=> Folate + NADH + H+ (R02235, EC 1.5.1.3). Catalysed by dihydrofolate reductase: QNK12_21445.
* Folate => Tetrahydrofolate. Tetrahydrofolate + 2 NAD+ <=> Folate + 2 NADH + 2 H+ (R00937, EC 1.5.1.3). Catalysed by dihydrofolate reductase: QNK12_21445.
* Tetrahydrofolate <=> THF-L-glutamate. ATP + Tetrahydrofolate + L-Glutamate <=> ADP + Orthophosphate + THF-L-glutamate (R00942, EC 6.3.2.17). Catalysed by dihydrofolate synthase / folylpolyglutamate synthase: QNK12_23875.
* Folate => Tetrahydrofolate. Tetrahydrofolate + 2 NADP+ <=> Folate + 2 NADPH + 2 H+ (R00940, EC 1.5.1.3). Catalysed by dihydrofolate reductase: QNK12_21445.
* Dihydrofolate <=> Folate. Dihydrofolate + NADP+ <=> Folate + NADPH + H+ (R02236, EC 1.5.1.3). Catalysed by dihydrofolate reductase: QNK12_21445.
* Tetrahydrobiopterin => 4a-Hydroxytetrahydrobiopterin. L-Phenylalanine + Tetrahydrobiopterin + Oxygen <=> L-Tyrosine + 4a-Hydroxytetrahydrobiopterin (R07211, EC 1.14.16.1). Catalysed by phenylalanine-4-hydroxylase: QNK12_04110.
* 4a-Hydroxytetrahydrobiopterin => Dihydrobiopterin. 4a-Hydroxytetrahydrobiopterin <=> Dihydrobiopterin + H2O (R04734, EC 4.2.1.96). Catalysed by 4a-hydroxytetrahydrobiopterin dehydratase: QNK12_17230.
* 7,8-Dihydrobiopterin => Tetrahydrobiopterin. Tetrahydrobiopterin + NADP+ <=> 7,8-Dihydrobiopterin + NADPH + H+ (R11765, EC 1.5.1.3). Catalysed by dihydrofolate reductase: QNK12_21445.
* Molybdoenzyme molybdenum cofactor => Cytidylyl molybdenum cofactor. Molybdoenzyme molybdenum cofactor + CTP <=> Cytidylyl molybdenum cofactor + Diphosphate (R11582, EC 2.7.7.76). Catalysed by molybdenum cofactor cytidylyltransferase: QNK12_19450.
* 4-Amino-4-deoxychorismate => 4-Aminobenzoate. 4-Amino-4-deoxychorismate <=> 4-Aminobenzoate + Pyruvate (R05553, EC 4.1.3.38). Catalysed by 4-amino-4-deoxychorismate lyase: pabC (QNK12_16375).
* Chorismate => 4-Amino-4-deoxychorismate. Chorismate + 2 L-Glutamine + H2O <=> 4-Amino-4-deoxychorismate + 2 L-Glutamate + Ammonia (R12939, EC 2.6.1.123). Catalysed by 4-amino-4-deoxychorismate synthase (2-amino-4-deoxychorismate-forming) component II: pabA (QNK12_16370); 4-amino-4-deoxychorismate synthase (2-amino-4-deoxychorismate-forming) component I: pabB (QNK12_16365).
* THF-polyglutamate <=> THF-polyglutamate. ATP + THF-polyglutamate(n) + L-Glutamate <=> ADP + Orthophosphate + THF-polyglutamate(n+1) (R04241, EC 6.3.2.17). Catalysed by dihydrofolate synthase / folylpolyglutamate synthase: QNK12_23875.

The pathway described above: Folate biosynthesis - Neobacillus cucumis
KEGG pathway ncm00790
Class: Metabolism > Metabolism of cofactors and vitamins

[Modules complete in this genome]
* Tetrahydrofolate biosynthesis, GTP => THF (M00126)
* Molybdenum cofactor biosynthesis, GTP => molybdenum cofactor (M00880)
* PreQ1 biosynthesis, GTP => 7-Aminomethyl-7-deazaguanine (M00988)
